A KEGG organism pathway
Organism: Archangium violaceum (Prokaryotes > Bacteria > Myxococcota > Archangium)
Genes are placed on KEGG's reference pathway by orthology. The organism may not use every step.

## Reaction sequence 1
1. Dimethylallyl diphosphate + Isopentenyl diphosphate => Geranyl diphosphate. Dimethylallyl diphosphate + Isopentenyl diphosphate <=> Diphosphate + Geranyl diphosphate (R01658, EC 2.5.1.1). Catalysed by geranylgeranyl diphosphate synthase, type I: JQX13_22160, JQX13_41420; geranylgeranyl diphosphate synthase, type II: JQX13_35375.
2. Geranyl diphosphate + Isopentenyl diphosphate => trans,trans-Farnesyl diphosphate. Geranyl diphosphate + Isopentenyl diphosphate <=> Diphosphate + trans,trans-Farnesyl diphosphate (R02003, EC 2.5.1.10). Catalysed by geranylgeranyl diphosphate synthase, type I: JQX13_22160, JQX13_41420; geranylgeranyl diphosphate synthase, type II: JQX13_35375.
3. trans,trans-Farnesyl diphosphate + Isopentenyl diphosphate => Geranylgeranyl diphosphate. trans,trans-Farnesyl diphosphate + Isopentenyl diphosphate <=> Diphosphate + Geranylgeranyl diphosphate (R02061, EC 2.5.1.29). Catalysed by geranylgeranyl diphosphate synthase, type I: JQX13_22160, JQX13_41420; geranylgeranyl diphosphate synthase, type II: JQX13_35375.

## Reaction sequence 2 (genes listed for only part of it)
1. Acetyl-CoA <=> Acetoacetyl-CoA. 2 Acetyl-CoA <=> CoA + Acetoacetyl-CoA (R00238, EC 2.3.1.9). Catalysed by acetyl-CoA C-acetyltransferase: JQX13_05195, JQX13_40815.
2. Acetoacetyl-CoA + Acetyl-CoA => (S)-3-Hydroxy-3-methylglutaryl-CoA. (S)-3-Hydroxy-3-methylglutaryl-CoA + CoA <=> Acetyl-CoA + H2O + Acetoacetyl-CoA (R01978, EC 2.3.3.10). Catalysed by hydroxymethylglutaryl-CoA synthase: JQX13_22260, JQX13_52655.
3. (S)-3-Hydroxy-3-methylglutaryl-CoA => (R)-Mevalonate. Reaction R02082. No gene is listed for this step.
4. (R)-Mevalonate => (R)-5-Phosphomevalonate. ATP + (R)-Mevalonate <=> ADP + (R)-5-Phosphomevalonate (R02245, EC 2.7.1.36). Catalysed by mevalonate kinase: mvk (JQX13_33165).
5. (R)-5-Phosphomevalonate => (R)-5-Diphosphomevalonate. ATP + (R)-5-Phosphomevalonate <=> ADP + (R)-5-Diphosphomevalonate (R03245, EC 2.7.4.2). Catalysed by phosphomevalonate kinase: JQX13_33175.
6. (R)-5-Diphosphomevalonate => Isopentenyl diphosphate. ATP + (R)-5-Diphosphomevalonate <=> ADP + Orthophosphate + Isopentenyl diphosphate + CO2 (R01121, EC 4.1.1.33). Catalysed by diphosphomevalonate decarboxylase: mvaD (JQX13_33170).
7. Isopentenyl diphosphate <=> Dimethylallyl diphosphate (R01123, EC 5.3.3.2). Catalysed by isopentenyl-diphosphate Delta-isomerase: JQX13_33155.

## Further reactions
- (S)-3-Hydroxy-3-methylglutaryl-CoA <=> (R)-Mevalonate. (R)-Mevalonate + CoA + 2 NAD+ <=> (S)-3-Hydroxy-3-methylglutaryl-CoA + 2 NADH + 2 H+ (R02081, EC 1.1.1.88). Catalysed by hydroxymethylglutaryl-CoA reductase: JQX13_22175, JQX13_33160.
- D-Glyceraldehyde 3-phosphate + Pyruvate <=> 1-Deoxy-D-xylulose 5-phosphate. Pyruvate + D-Glyceraldehyde 3-phosphate <=> 1-Deoxy-D-xylulose 5-phosphate + CO2 (R05636, EC 2.2.1.7). Catalysed by 1-deoxy-D-xylulose-5-phosphate synthase: JQX13_35380.
- trans,trans-Farnesyl diphosphate => di-trans,poly-cis-Undecaprenyl diphosphate. trans,trans-Farnesyl diphosphate + 8 Isopentenyl diphosphate <=> di-trans,poly-cis-Undecaprenyl diphosphate + 8 Diphosphate (R06447, EC 2.5.1.31). Catalysed by undecaprenyl diphosphate synthase: JQX13_31330.

Name of this pathway: Terpenoid backbone biosynthesis - Archangium violaceum
KEGG pathway avm00900
Class: Metabolism > Metabolism of terpenoids and polyketides

## Modules complete in this genome
- C10-C20 isoprenoid biosynthesis, bacteria (M00364)
- C10-C20 isoprenoid biosynthesis, archaea (M00365)
